Glycerol degradation via glycerol kinase pathway in Hansenula ciferrii

Class: Polyol metabolism. Proteins placed by automatic annotation (unreviewed entries).

Other members. Genes: BN7_4390 (K0KPE0), BN7_4056 (K0KQT7), BN7_4526 (K0KUW4)
